A KEGG organism pathway
Organism: Enterococcus mundtii (Prokaryotes > Bacteria > Bacilli > Enterococcus)
The steps and any description are KEGG's general ones. This genome's genes are matched to them by orthology.

## Genes
racX (EMQU_1640): aspartate racemase [K01779; EC 5.1.1.13]

The pathway described above: Nonribosomal peptide structures - Enterococcus mundtii
KEGG pathway emu01054
Class: Metabolism > Metabolism of terpenoids and polyketides
